Pathway: Ras signaling pathway - Bison bison bison (American bison)
KEGG pathway bbis04014
Organism: Bison bison bison (American bison) (Eukaryotes > Animals > Mammals > Artiodactyla)
Projected from a reference pathway through KEGG orthologs, so not all of it need apply to this organism.
Class: Environmental Information Processing > Signal transduction

## Interactions and regulation (reference wiring, genes placed by orthology)
  Key: -> activation, -| inhibition, => induced expression, =| repressed expression, --- binding, -+- dissociation, ..> indirect effect, -/- lost interaction, ... state change.
  GDP --- HRAS group (HRAS, KRAS, NRAS, MRAS, RRAS2)
  NF1 -> HRAS group
  HRAS group -> RASSF1; RASSF5; TIAM1; PIK3CD group (PIK3CD, PIK3CA, PIK3CB, PIK3R3, PIK3R1, 104992716 [PIK3R1_2_3]); AFDN; RAF1; RALGDS; RGL1; RGL2; PLCE1; RIN1; RALBP1
  HRAS group -| BRAP; RAPGEF5
  RASSF5 -> STK4
  RASSF1 -> STK4; TIAM1
  RASSF1 --- RASSF5
  STK4 --- STK4
  TIAM1 -> RAC1/RAC2/RAC3
  RAC1/RAC2/RAC3 -> PAK1 group (PAK1, PAK2, PAK4, PAK5, PAK6); RHOA
  PIK3CD group -> RAC1/RAC2/RAC3
  PIK3CD group -> Phosphatidylinositol-3,4,5-trisphosphate
  Phosphatidylinositol-3,4,5-trisphosphate -> TIAM1; AKT2 group (AKT2, 104986245 [AKT], 104989637 [AKT], 105003597 [AKT])
  AKT2 group -> CHUK/IKBKB
  AKT2 group -| BAD; RALGAPA1/RALGAPA2/RALGAPB (phosphorylation)
  BAD -| BCL2L1/104980990 [BCL2L1]
  CHUK/IKBKB -> NFKB1/RELA
  RALGAPA1/RALGAPA2/RALGAPB -| RALA/RALB
  RALA/RALB -> MAPK9/MAPK10/MAPK8; EXOC2; PLD1/PLD2; RALBP1
  EXOC2 -> TBK1
  TBK1 -> REL
  RALBP1 -> CDC42; RAC1/RAC2/RAC3
  CDC42 -> MAPK9/MAPK10/MAPK8
  RGL2 -> RALA/RALB
  RGL1 -> RALA/RALB
  RALGDS -> RALA/RALB
  RAF1 -> MAP2K1/MAP2K2 (phosphorylation)
  MAP2K1/MAP2K2 -> MAPK3/104995620 [ERK] (phosphorylation)
  MAPK3/104995620 [ERK] -> PLA1A group (PLA1A, PLA2G1B, PLA2G3, PLA2G2E, PLA2G5, PLA2G2D, PLA2G2C, PLA2G2F, PLA2G12B, PLA2G12A, PLA2G4D, PLA2G4F, PLA2G4B, PLA2G4E, PLA2G4A, PLA2G6, 104981060 [PLA2G], 104981061 [PLA2G], 104988549 [PLA2G], 104987172 [PLA2G16], 104987173 [PLA2G16], 104998649 [PLA2G16], 104998715 [PLA2G16], 104998716 [PLA2G16], 104998717 [PLA2G16]); ETS1/ETS2
  RAPGEF5 -> RAP1A/RAP1B
  BRAP -| KSR1/KSR2
  PLCE1 -> Diacylglycerol; D-myo-Inositol 1,4,5-trisphosphate
  Diacylglycerol -> PRKCA/PRKCB/PRKCG
  RALBP1 -> ARF6
  ARF6 -> RAC1
  RIN1 -> ABL1/ABL2; RAB5A/RAB5B/RAB5C
  RASA1 group (RASA1, RASA2, RASA3, SYNGAP1, RASAL1, RASAL2, RASAL3, 104998965 [RASA4]) -> HRAS group
  EGF group (EGF, TGFA, FGF1, FGF2, FGF4, FGF3, FGF7, FGF22, FGF6, FGF17, FGF5, FGF9, FGF18, FGF10, FGF20, FGF8, FGF19, FGF21, FGF23, NGF, BDNF, NTF3, NTF4, IGF1, IGF2, PDGFA, PDGFB, PDGFC, PDGFD, CSF1, KITLG, FLT3LG, VEGFA, VEGFB, PGF, VEGFC, VEGFD, HGF, ANGPT1, ANGPT2, ANGPT4, EFNA1, EFNA3, EFNA4, EFNA2, 104988876 [FGF]) -> EGFR group (EGFR, FGFR1, FGFR2, FGFR3, FGFR4, NGFR, NTRK1, NTRK2, INSR, IGF1R, PDGFRA, PDGFRB, CSF1R, KIT, FLT3, FLT1, FLT4, KDR, MET, TEK, EPHA2)
  EGFR group -> SHC1 group (SHC1, SHC2, SHC3, SHC4)
  SHC1 group --- GRB2
  GRB2 --- GAB1/GAB2; PTPN11/104996105 [PTPN11]
  GRB2 -> SOS2/SOS1
  SOS2/SOS1 -> HRAS group
  104983199 [TRBV]/104999482 [TRBV] -> ZAP70
  ZAP70 -> LAT
  LAT -> PLCG1/PLCG2
  PLCG1/PLCG2 -> Diacylglycerol
  Diacylglycerol -> RASGRP1 group (RASGRP1, RASGRP2, RASGRP3, RASGRP4) (indirect effect)
  RASGRP1 group -> HRAS group
  HTR7 -> GNB1 group (GNB1, GNB2, GNB3, GNB4, GNB5, GNG2, GNG3, GNG4, GNG5, GNG7, GNG8, GNG10, GNG11, GNG12, GNG14, GNG13, GNGT1, GNGT2, 105005375 [GNG5])
  HTR7 -> 3',5'-Cyclic AMP; Calcium cation (indirect effect)
  3',5'-Cyclic AMP -> PRKACA/PRKACB
  PRKACA/PRKACB -> RASGRF1/RASGRF2 (phosphorylation)
  RASGRF1/RASGRF2 -> HRAS group
  GNB1 group -> RASGRF1/RASGRF2
  Calcium cation -> CALML4 group (CALML4, CALML5, CALML3, CALM2, CALM1, CALML6, CALM3, 104998408 [CALM])
  CALML4 group -> RASGRF1/RASGRF2
  GTP --- HRAS group
  SHOC2 --- HRAS group; RAF1
  SOS2/SOS1 -> HRAS/KRAS/NRAS; MRAS
  MRAS -> RASSF5; PIK3CD group; AFDN; RAPGEF5
  HRAS/KRAS/NRAS -> RASSF5; TIAM1; PIK3CD group; AFDN; RAF1; BRAP; RALGDS; PLCE1; RIN1
  RASGRP1 group -> HRAS/KRAS/NRAS
  RASGRF1 -> HRAS/KRAS/NRAS; MRAS

## Genes
  PIK3CD (104996058): phosphatidylinositol 4,5-bisphosphate 3-kinase catalytic subunit delta isoform [K00922; EC 2.7.1.153]
  PIK3CA (104999978): phosphatidylinositol 4,5-bisphosphate 3-kinase catalytic subunit alpha isoform [K00922; EC 2.7.1.153]
  PIK3CB (105001799): phosphatidylinositol 4,5-bisphosphate 3-kinase catalytic subunit beta isoform [K00922; EC 2.7.1.153]
  PLA2G1B (104980052): phospholipase A2 [K01047; EC 3.1.1.4]
  PLA2G3 (104980157): group 3 secretory phospholipase A2 [K01047; EC 3.1.1.4]
  PLA2G2E (104981059): group IIE secretory phospholipase A2 [K01047; EC 3.1.1.4]
  104981060: phospholipase A2, membrane associated [K01047; EC 3.1.1.4]
  104981061: phospholipase A2, membrane associated-like isoform X1 [K01047; EC 3.1.1.4]
  PLA2G5 (104981062): calcium-dependent phospholipase A2 isoform X1 [K01047; EC 3.1.1.4]
  PLA2G2D (104981063): group IID secretory phospholipase A2 isoform X1 [K01047; EC 3.1.1.4]
  PLA2G2C (104981065): putative inactive group IIC secretory phospholipase A2 [K01047; EC 3.1.1.4]
  PLA2G2F (104981226): group IIF secretory phospholipase A2 [K01047; EC 3.1.1.4]
  104988549: group 10 secretory phospholipase A2-like [K01047; EC 3.1.1.4]
  PLA2G12B (104997492): group XIIB secretory phospholipase A2-like protein isoform X1 [K01047; EC 3.1.1.4]
  PLA2G12A (105002080): group XIIA secretory phospholipase A2 [K01047; EC 3.1.1.4]
  PLD1 (104985201): phospholipase D1 isoform X1 [K01115; EC 3.1.4.4]
  PLD2 (104993960): phospholipase D2 [K01115; EC 3.1.4.4]
  PLCG1 (104980493): LOW QUALITY PROTEIN: 1-phosphatidylinositol 4,5-bisphosphate phosphodiesterase gamma-1 [K01116; EC 3.1.4.11]
  BAD (104987190): LOW QUALITY PROTEIN: bcl2-associated agonist of cell death [K02158]
  CALML4 (104984663): calmodulin-like protein 4 isoform X1 [K02183]
  CALML5 (104985977): calmodulin-like protein 5 [K02183]
  CALML3 (104986156): calmodulin-like protein 3 [K02183]
  CALM2 (104987616): calmodulin [K02183]
  CALM1 (104992321): calmodulin [K02183]
  CALML6 (104996088): LOW QUALITY PROTEIN: calmodulin-like protein 6 [K02183]
  CALM3 (104997723): calmodulin [K02183]
  104998408: calmodulin-alpha-like [K02183]
  NFKB1 (104994637): nuclear factor NF-kappa-B p105 subunit isoform X1 [K02580]
  NGF (104981573): beta-nerve growth factor [K02582]
  NGFR (104990600): LOW QUALITY PROTEIN: tumor necrosis factor receptor superfamily member 16 [K02583]
  104992716: phosphoinositide-3-kinase regulatory subunit alpha/beta/delta [K02649]
  PIK3R3 (104994333): phosphatidylinositol 3-kinase regulatory subunit gamma isoform X1 [K02649]
  PIK3R1 (104998445): phosphatidylinositol 3-kinase regulatory subunit alpha isoform X1 [K02649]
  PRKCA (105000525): protein kinase C alpha type [K02677; EC 2.7.11.13]
  ETS1 (104991981): C-ets-1 [K02678]
  HRAS (105003692): GTPase HRas [K02833]
  SOS2 (104990277): son of sevenless homolog 2 [K03099]
  SOS1 (104999941): son of sevenless homolog 1 isoform X1 [K03099]
  NTRK1 (104987347): high affinity nerve growth factor receptor isoform X1 [K03176; EC 2.7.10.1]
  HTR7 (104990228): 5-hydroxytryptamine receptor 7 [K04163]
  PRKACA (104999887): cAMP-dependent protein kinase catalytic subunit alpha [K04345; EC 2.7.11.11]
  PRKACB (105003252): cAMP-dependent protein kinase catalytic subunit beta isoform X1 [K04345; EC 2.7.11.11]
  GNG12 (104996170): guanine nucleotide-binding protein G(I)/G(S)/G(O) subunit gamma-12 [K04347]
  GNG14 (104999859): guanine nucleotide-binding protein G(I)/G(S)/G(O) subunit gamma-7 [K04347]
  RASGRF1 (104991020): Ras-specific guanine nucleotide-releasing factor 1 [K04349]
  RASGRP1 (104994391): RAS guanyl-releasing protein 1 isoform X1 [K04350]
  RASA1 (104982501): Ras GTPase-activating protein 1 [K04352]
  RAP1A (104981626): ras-related protein Rap-1A [K04353]
  BDNF (104982427): brain-derived neurotrophic factor [K04355]
  NTF3 (104992206): neurotrophin-3 [K04356]
  EGF (105002073): LOW QUALITY PROTEIN: pro-epidermal growth factor [K04357]
  FGF4 (104986929): fibroblast growth factor 4 [K04358]
  FGF3 (104987053): LOW QUALITY PROTEIN: fibroblast growth factor 3 [K04358]
  FGF7 (104988255): fibroblast growth factor 7 [K04358]
  104988876: fibroblast growth factor [K04358]
  FGF22 (104991914): LOW QUALITY PROTEIN: fibroblast growth factor 22 [K04358]
  FGF6 (104992215): fibroblast growth factor 6 [K04358]
  FGF17 (104992537): fibroblast growth factor 17 [K04358]
  FGF5 (104992905): fibroblast growth factor 5 [K04358]
  FGF9 (104996813): fibroblast growth factor 9 [K04358]
  FGF18 (104996912): fibroblast growth factor 18 [K04358]
  FGF10 (104997987): fibroblast growth factor 10 [K04358]
  FGF20 (105001963): fibroblast growth factor 20 [K04358]
  FGF8 (105002795): fibroblast growth factor 8 [K04358]
  PDGFA (104987448): platelet-derived growth factor subunit A [K04359]
  NTRK2 (104988664): BDNF/NT-3 growth factors receptor isoform X1 [K04360; EC 2.7.10.1]
  EGFR (104990172): epidermal growth factor receptor [K04361; EC 2.7.10.1]
  FGFR1 (104987781): fibroblast growth factor receptor 1 [K04362; EC 2.7.10.1]
  PDGFRA (105002851): platelet-derived growth factor receptor alpha [K04363; EC 2.7.10.1]
  GRB2 (105000345): growth factor receptor-bound protein 2 isoform X1 [K04364]
  RAF1 (105004742): RAF proto-oncogene serine/threonine-protein kinase [K04366; EC 2.7.11.1]
  MAP2K1 (104984678): dual specificity mitogen-activated protein kinase kinase 1 isoform X1 [K04368; EC 2.7.12.2]
  MAP2K2 (104979900): dual specificity mitogen-activated protein kinase kinase 2 [K04369; EC 2.7.12.2]
  MAPK3 (104986748): mitogen-activated protein kinase 3 [K04371; EC 2.7.11.24]
  104995620: mitogen-activated protein kinase 1 [K04371; EC 2.7.11.24]
  FASLG (104995820): tumor necrosis factor ligand superfamily member 6 [K04389]
  RAC1 (104992794): ras-related C3 botulinum toxin substrate 1 [K04392]
  CDC42 (104981087): cell division control protein 42 homolog [K04393]
  PAK1 (104998177): serine/threonine-protein kinase PAK 1 [K04409; EC 2.7.11.1]
  PAK2 (104984555): serine/threonine-protein kinase PAK 2 [K04410; EC 2.7.11.1]
  STK4 (104989357): serine/threonine-protein kinase 4 [K04411]
  MAPK9 (104981526): mitogen-activated protein kinase 9 isoform X1 [K04440; EC 2.7.11.24]
  MAPK10 (104992939): mitogen-activated protein kinase 10 isoform X1 [K04440; EC 2.7.11.24]
  MAPK8 (104998999): mitogen-activated protein kinase 8 isoform X1 [K04440; EC 2.7.11.24]
  104986245: RAC-gamma serine/threonine-protein kinase-like [K04456; EC 2.7.11.1]
  104989637: RAC-alpha serine/threonine-protein kinase-like [K04456; EC 2.7.11.1]
  AKT2 (104995356): RAC-beta serine/threonine-protein kinase [K04456; EC 2.7.11.1]
  105003597: RAC-gamma serine/threonine-protein kinase [K04456; EC 2.7.11.1]
  CHUK (105002719): inhibitor of nuclear factor kappa-B kinase subunit alpha isoform X1 [K04467; EC 2.7.11.10]
  RHOA (104997209): transforming protein RhoA [K04513]
  INSR (104979781): insulin receptor isoform X1 [K04527; EC 2.7.10.1]
  GNB1 (104995929): guanine nucleotide-binding protein G(I)/G(S)/G(T) subunit beta-1 [K04536]
  GNB2 (104987131): guanine nucleotide-binding protein G(I)/G(S)/G(T) subunit beta-2 [K04537]
  GNB4 (104999981): guanine nucleotide-binding protein subunit beta-4 isoform X1 [K04538]
  GNB5 (104986263): guanine nucleotide-binding protein subunit beta-5 [K04539]
  GNG3 (104998683): guanine nucleotide-binding protein G(I)/G(S)/G(O) subunit gamma-3 [K04540]
  GNG4 (105003123): guanine nucleotide-binding protein G(I)/G(S)/G(O) subunit gamma-4 [K04541]
  GNG5 (105003360): guanine nucleotide-binding protein G(I)/G(S)/G(O) subunit gamma-5 [K04542]
  105005375: guanine nucleotide-binding protein G(I)/G(S)/G(O) subunit gamma-5 [K04542]
  GNG7 (105005584): guanine nucleotide-binding protein G(I)/G(S)/G(O) subunit gamma-7 [K04543]
  GNG8 (104997725): guanine nucleotide-binding protein G(I)/G(S)/G(O) subunit gamma-8 [K04544]
  GNG10 (104991180): guanine nucleotide-binding protein G(I)/G(S)/G(O) subunit gamma-10 [K04545]
  GNG11 (104988445): guanine nucleotide-binding protein G(I)/G(S)/G(O) subunit gamma-11 [K04546]
  GNG13 (104985138): guanine nucleotide-binding protein G(I)/G(S)/G(O) subunit gamma-13 [K04547]
  GNGT1 (104988446): guanine nucleotide-binding protein G(T) subunit gamma-T1 [K04548]
  GNGT2 (104990595): guanine nucleotide-binding protein G(I)/G(S)/G(O) subunit gamma-T2 [K04549]
  104980990: bcl-2-like protein 1 [K04570]
  BCL2L1 (104989915): bcl-2-like protein 1 [K04570]
  RELA (104987029): transcription factor p65 [K04735]
  IGF1R (104992840): LOW QUALITY PROTEIN: insulin-like growth factor 1 receptor [K05087; EC 2.7.10.1]
  PDGFRB (104996312): platelet-derived growth factor receptor beta isoform X1 [K05089; EC 2.7.10.1]
  CSF1R (104996310): macrophage colony-stimulating factor 1 receptor [K05090; EC 2.7.10.1]
  KIT (105002847): mast/stem cell growth factor receptor Kit isoform X1 [K05091; EC 2.7.10.1]
  FLT3 (104996835): receptor-type tyrosine-protein kinase FLT3 isoform X1 [K05092; EC 2.7.10.1]
  FGFR2 (105002554): fibroblast growth factor receptor 2 isoform X1 [K05093; EC 2.7.10.1]
  FGFR3 (104983412): LOW QUALITY PROTEIN: fibroblast growth factor receptor 3 [K05094; EC 2.7.10.1]
  FGFR4 (104993343): fibroblast growth factor receptor 4 [K05095; EC 2.7.10.1]
  FLT1 (104996840): vascular endothelial growth factor receptor 1 [K05096; EC 2.7.10.1]
  FLT4 (104989301): LOW QUALITY PROTEIN: vascular endothelial growth factor receptor 3 [K05097; EC 2.7.10.1]
  KDR (105002846): vascular endothelial growth factor receptor 2 [K05098; EC 2.7.10.1]
  MET (104981942): hepatocyte growth factor receptor isoform X1 [K05099; EC 2.7.10.1]
  EPHA2 (104984171): ephrin type-A receptor 2 [K05103; EC 2.7.10.1]
  TEK (104998255): angiopoietin-1 receptor isoform X1 [K05121; EC 2.7.10.1]
  GRIN1 (104985586): LOW QUALITY PROTEIN: glutamate receptor ionotropic, NMDA 1 [K05208]
  GRIN2A (104996405): glutamate receptor ionotropic, NMDA 2A isoform X1 [K05209]
  GRIN2B (105002184): glutamate receptor ionotropic, NMDA 2B [K05210]
  TBK1 (104989798): serine/threonine-protein kinase TBK1 [K05410; EC 2.7.11.10]
  VEGFA (105005203): vascular endothelial growth factor A isoform X1 [K05448]
  VEGFC (104981040): vascular endothelial growth factor C [K05449]
  VEGFD (104994019): vascular endothelial growth factor D [K05449]
  PDGFC (104985766): platelet-derived growth factor C [K05450]
  PDGFD (104987815): platelet-derived growth factor D [K05450]
  CSF1 (104981661): macrophage colony-stimulating factor 1 isoform X1 [K05453]
  FLT3LG (104995658): fms-related tyrosine kinase 3 ligand isoform X1 [K05454]
  IGF1 (104998318): insulin-like growth factor I isoform X1 [K05459]
  HGF (104994516): hepatocyte growth factor isoform X1 [K05460]
  KITLG (104982643): kit ligand [K05461]
  EFNA1 (104987413): ephrin-A1 [K05462]
  EFNA3 (104987414): ephrin-A3 [K05462]
  EFNA4 (104987415): ephrin-A4 isoform X1 [K05462]
  EFNA2 (104991946): ephrin-A2 [K05462]
  ANGPT1 (105005461): angiopoietin-1 [K05465]
  ANGPT2 (104998747): angiopoietin-2 [K05466]
  ANGPT4 (104990016): angiopoietin-4 [K05467]
  AFDN (105002229): afadin [K05702]
  TIAM1 (105004638): T-lymphoma invasion and metastasis-inducing protein 1 [K05731]
  PAK4 (104995448): serine/threonine-protein kinase PAK 4 [K05734; EC 2.7.11.1]
  PAK6 (104994401): serine/threonine-protein kinase PAK 6 [K05735; EC 2.7.11.1]
  PAK5 (104984481): serine/threonine-protein kinase PAK 7 [K05736; EC 2.7.11.1]
  PLCG2 (104996518): 1-phosphatidylinositol 4,5-bisphosphate phosphodiesterase gamma-2 isoform X1 [K05859; EC 3.1.4.11]
  PLCE1 (104990190): 1-phosphatidylinositol 4,5-bisphosphate phosphodiesterase epsilon-1 isoform X1 [K05860; EC 3.1.4.11]
  SHC1 (104987424): SHC-transforming protein 1 isoform X1 [K06279]
  ABL1 (105000878): tyrosine-protein kinase ABL1 [K06619; EC 2.7.10.2]
  IKBKB (104993223): inhibitor of nuclear factor kappa-B kinase subunit beta isoform X1 [K07209; EC 2.7.11.10]
  PTPN11 (104980033): tyrosine-protein phosphatase non-receptor type 11 [K07293; EC 3.1.3.48]
  104996105: tyrosine-protein phosphatase non-receptor type 11-like [K07293; EC 3.1.3.48]
  ZAP70 (104980820): tyrosine-protein kinase ZAP-70 isoform X1 [K07360; EC 2.7.10.2]
  LAT (104986605): linker for activation of T-cells family member 1 isoform X1 [K07362]
  GNB3 (104992176): guanine nucleotide-binding protein G(I)/G(S)/G(T) subunit beta-3 [K07825]
  GNG2 (104990266): guanine nucleotide-binding protein G(I)/G(S)/G(O) subunit gamma-2 [K07826]
  KRAS (105000225): GTPase KRas isoform X1 [K07827]
  NRAS (104981582): GTPase NRas [K07828]
  RRAS2 (104981453): ras-related protein R-Ras2 [K07830]
  MRAS (105001805): ras-related protein M-Ras [K07831]
  RALA (104980401): Ras-related protein Ral-A [K07834]
  RALB (105003573): Ras-related protein Ral-B [K07835]
  RAP1B (104989774): ras-related protein Rap-1b [K07836]
  RAC2 (105003447): ras-related C3 botulinum toxin substrate 2 [K07860]
  RAC3 (105000595): ras-related C3 botulinum toxin substrate 3 [K07861]
  RAB5A (105000723): ras-related protein Rab-5A [K07887]
  RAB5B (104988054): ras-related protein Rab-5B [K07888]
  RAB5C (104990444): ras-related protein Rab-5C isoform X1 [K07889]
  ARF6 (104990245): ADP-ribosylation factor 6 [K07941]
  RASSF5 (104998824): Ras association domain-containing protein 5 [K08015]
  RAPGEF5 (104987932): Rap guanine nucleotide exchange factor 5 [K08019]
  NF1 (105003978): neurofibromin 1 [K08052]
  RASA2 (105001782): Ras GTPase-activating protein 2 [K08053]
  GAB2 (104998160): GRB2-associated-binding protein 2 [K08091]
  RALGDS (105000869): ral guanine nucleotide dissociation stimulator [K08732]
  RALBP1 (105002485): RalA-binding protein 1 [K08773]
  TGFA (104980934): protransforming growth factor alpha isoform X1 [K08774]
  ABL2 (104996021): Abelson tyrosine-protein kinase 2 isoform X1 [K08887; EC 2.7.10.2]
  REL (105005102): c-Rel proto-oncogene protein [K09254]
  GAB1 (104999213): GRB2-associated-binding protein 1 isoform X1 [K09593]
  RASSF1 (104997177): Ras association domain-containing protein 1 [K09850]
  BRAP (104989644): BRCA1-associated protein [K10632; EC 2.3.2.27]
  104983199: T-cell receptor beta chain V region [K10785]
  104999482: T-cell receptor beta chain V region [K10785]
  RASGRF2 (105005411): Ras-specific guanine nucleotide-releasing factor 2 [K12326]
  RASGRP2 (104987195): RAS guanyl-releasing protein 2 [K12361]
  RASGRP3 (104980950): ras guanyl-releasing protein 3 isoform X1 [K12362]
  RASGRP4 (104995313): RAS guanyl-releasing protein 4 isoform X1 [K12363]
  RASA3 (104982194): Ras GTPase-activating protein 3 [K12380]
  NTF4 (104995639): neurotrophin-4 [K12457]
  PLA1A (104992479): LOW QUALITY PROTEIN: phospholipase A1 member A [K13618; EC 3.1.1.111]
  IGF2 (104987323): LOW QUALITY PROTEIN: insulin-like growth factor II [K13769]
  KSR1 (105004163): kinase suppressor of Ras 1 [K14958]
  PLA2G4D (104994440): cytosolic phospholipase A2 delta [K16342; EC 3.1.1.4]
  PLA2G4F (104994441): cytosolic phospholipase A2 zeta isoform X1 [K16342; EC 3.1.1.4]
  PLA2G4B (104994471): cytosolic phospholipase A2 beta [K16342; EC 3.1.1.4]
  PLA2G4E (104994473): cytosolic phospholipase A2 epsilon [K16342; EC 3.1.1.4]
  PLA2G4A (104998054): cytosolic phospholipase A2 [K16342; EC 3.1.1.4]
  PLA2G6 (104992278): 85/88 kDa calcium-independent phospholipase A2 [K16343; EC 3.1.1.4]
  104987172: HRAS-like suppressor 3 isoform X1 [K16817; EC 3.1.1.32, 3.1.1.4]
  104987173: HRAS-like suppressor 3 [K16817; EC 3.1.1.32, 3.1.1.4]
  104998649: HRAS-like suppressor 3 [K16817; EC 3.1.1.32, 3.1.1.4]
  104998715: HRAS-like suppressor 3 [K16817; EC 3.1.1.32, 3.1.1.4]
  104998716: HRAS-like suppressor 3 [K16817; EC 3.1.1.32, 3.1.1.4]
  104998717: HRAS-like suppressor 3 [K16817; EC 3.1.1.32, 3.1.1.4]
  VEGFB (104987248): vascular endothelial growth factor B [K16858]
  PGF (105000064): placenta growth factor isoform X1 [K16859]
  PDGFB (104992296): platelet-derived growth factor subunit B isoform X1 [K17386]
  SHC2 (104991966): SHC-transforming protein 2 [K17447]
  SHC3 (104992086): SHC-transforming protein 3 [K17448]
  SHC4 (104988263): SHC-transforming protein 4 [K17449]
  104998965: Ras GTPase-activating protein 4 [K17630]
  SYNGAP1 (104994904): Ras/Rap GTPase-activating protein SynGAP [K17631]
  RASAL1 (104980019): RAS protein activator-like 1 [K17632]
  RASAL2 (104996011): RAS protein activator-like 2 [K17633]
  RASAL3 (104984325): RAS protein activator-like 3 [K17634]
  RGL1 (104998077): ral guanine nucleotide dissociation stimulator-like 1 [K17635]
  RGL2 (104994900): ral guanine nucleotide dissociation stimulator-like 2 [K17636]
  EXOC2 (104998008): exocyst complex component 2 [K17637]
  RIN1 (104987072): Ras and Rab interactor 1 [K17638]
  FGF1 (104996248): fibroblast growth factor 1 isoform X1 [K18496]
  FGF2 (105003247): fibroblast growth factor 2 [K18497]
  KSR2 (104980188): kinase suppressor of Ras 2 [K18529; EC 2.7.11.1]
  SHOC2 (105002623): leucine-rich repeat protein SHOC2 [K19613]
  PRKCB (104986737): protein kinase C beta type [K19662; EC 2.7.11.13]
  PRKCG (105000236): protein kinase C gamma type [K19663; EC 2.7.11.13]
  ETS2 (104984875): C-ets-2 [K21932]
  FGF23 (104992344): fibroblast growth factor 23 [K22428]
  FGF21 (104995622): fibroblast growth factor 21 [K22429]
  FGF19 (104987054): fibroblast growth factor 19 [K22603]
  RALGAPA1 (104985240): Ral GTPase-activating protein subunit alpha [K25768]
  RALGAPA2 (104986142): Ral GTPase-activating protein subunit alpha [K25768]
  RALGAPB (104980452): Ral GTPase-activating protein subunit beta [K25769]
